EMBL GEMs Microvirga vignae BR3299: Aromatic Compound degradation
Organism: Microvirga vignae BR3299
6 reactions and 3 genes.
The model file names no subsystems; reactions are grouped by the subsystem or pathway that their identifiers have in BiGG, VMH, KEGG or MetaCyc, so a group may be only a fragment of its pathway.

- ATP + CoA + 4 H+ + Benzoate -> AMP + Diphosphate + Benzoyl-CoA in the cytosol. Benzoate CoA ligase (EC 6.2.1.25), encoded by WP_047192484.1.
- CoA + 4 H+ + O-Succinylbenzoyl-CoA <-> Succinyl-CoA + Benzoyl-CoA in the cytosol. Benzoylsuccinyl-CoA thiolase, no gene assigned.
- 4 H+ + Succinyl-CoA + Benzoate <-> Succinate + Benzoyl-CoA in the cytosol. Succinyl:benzoate CoA transferase, encoded by WP_047190637.1.
- 4-Hydroxybenzoate + Succinyl-CoA <-> Succinate + 4 hydroxybenoyl CoA in the cytosol. Succinyl:4-hydroxybenzoate CoA transferase, encoded by WP_047190637.1.
- H2O + NAD+ + 4-Hydroxybenzaldehyde -> 4-Hydroxybenzoate + 2 H+ + NADH in the cytosol. VNDH 2 (EC 1.2.1.64), encoded by WP_047191245.1.
- 4-Hydroxybenzoate + ATP + CoA -> AMP + Diphosphate + 4 hydroxybenoyl CoA in the cytosol. 4-hydroxybenzoate--coenzyme A ligase (EC 6.2.1.27), encoded by WP_047192484.1.

Genes: WP_047192484.1, WP_047190637.1, WP_047191245.1